Thiamine biosynthesis in Aquitalea magnusonii H3

Genome GCF_002217795.2 (Betaproteobacteria); 6 of 11 orthologous groups present.

- ThiC, 4-amino-2-methyl-5-hydroxymethylpyrimidine (HMP) synthase ThiC (COG0422; EC 4.1.99.17): DLM_RS19905 (WP_089082447.1, 636 aa)
  5-amino-1-(5-phospho-beta-D-ribosyl)imidazole + S-adenosyl-L-methionine = 4-amino-2-methyl-5-(phosphooxymethyl)pyrimidine + CO + 5'-deoxyadenosine + formate + L-methionine + 3 H(+)
- ThiD, Hydroxymethylpyrimidine/phosphomethylpyrimidine kinase (COG0351; EC 2.7.1.49;EC 2.7.4.7): DLM_RS20010 (WP_089082517.1, 279 aa)
  4-amino-5-hydroxymethyl-2-methylpyrimidine + ATP = 4-amino-2-methyl-5-(phosphooxymethyl)pyrimidine + ADP + H(+); 4-amino-2-methyl-5-(phosphooxymethyl)pyrimidine + ATP = 4-amino-2-methyl-5-(diphosphooxymethyl)pyrimidine + ADP
- ThiS, Sulfur carrier protein ThiS (COG2104): DLM_RS00650 (WP_089083918.1, 66 aa)
- ThiE, Thiamine monophosphate synthase (COG0352; EC 2.5.1.3): DLM_RS15560 (WP_089085580.1, 313 aa), DLM_RS20005 (WP_089082465.1, 204 aa)
  (1) 2-[(2R,5Z)-2-carboxy-4-methylthiazol-5(2H)-ylidene]ethyl phosphate + 4-amino-2-methyl-5-(diphosphooxymethyl)pyrimidine + 2 H(+) = thiamine phosphate + CO2 + diphosphate. (2) 2-(2-carboxy-4-methylthiazol-5-yl)ethyl phosphate + 4-amino-2-methyl-5-(diphosphooxymethyl)pyrimidine + 2 H(+) = thiamine phosphate + CO2 + diphosphate. (3) 4-methyl-5-(2-phosphooxyethyl)-thiazole + 4-amino-2-methyl-5-(diphosphooxymethyl)pyrimidine + H(+) = thiamine phosphate + diphosphate
- ThiG, Thiazole synthase ThiGH, ThiG subunit (COG2022; EC 2.8.1.10): DLM_RS00655 (WP_089083919.1, 264 aa)
  [ThiS sulfur-carrier protein]-C-terminal-Gly-aminoethanethioate + 2-iminoacetate + 1-deoxy-D-xylulose 5-phosphate = [ThiS sulfur-carrier protein]-C-terminal Gly-Gly + 2-[(2R,5Z)-2-carboxy-4-methylthiazol-5(2H)-ylidene]ethyl phosphate + 2 H2O + H(+)
- ThiL, Thiamine monophosphate kinase (COG0611; EC 2.7.4.16): DLM_RS10110 (WP_089083194.1, 318 aa)
  thiamine phosphate + ATP = thiamine diphosphate + ADP
Not found in this genome: ThiI (COG0301), ThiH (COG1060), ThiM (COG2145), ThiN (COG1564), ThiR (COG1992)
